Histidine metabolism in Yersinia ruckeri Big Creek 74
Subsystem of EMBL GEMs Yersinia ruckeri Big Creek 74, a genome-scale metabolic model of Yersinia ruckeri Big Creek 74. It holds 15 reactions and 14 genes.
The model file names no subsystems; reactions are grouped by the subsystem or pathway that their identifiers have in BiGG, VMH, KEGG or MetaCyc, so a group may be only a fragment of its pathway.

reaction | equation | compartment | EC | gene rule | PMID
Phosphoribosylpyrophosphate synthetase | ATP + Alpha-D-Ribose 5-phosphate <-> AMP + H+ + 5-Phospho-alpha-D-ribose 1-diphosphate | cytosol | 2.7.6.1 | WP_071666914.1 | -
ATP phosphoribosyltransferase | ATP + 5-Phospho-alpha-D-ribose 1-diphosphate -> Diphosphate + 1-(5-Phosphoribosyl)-ATP | cytosol | 2.4.2.17 | hisG [WP_004717209_1] | -
Phosphoribosyl-ATP pyrophosphatase | H2O + 1-(5-Phosphoribosyl)-ATP -> H+ + Diphosphate + 1-(5-Phosphoribosyl)-AMP | cytosol | 3.6.1.31 | hisIE [WP_038241481_1] | -
Phosphoribosyl-AMP cyclohydrolase | H2O + 1-(5-Phosphoribosyl)-AMP -> 1-(5-Phosphoribosyl)-5-[(5-phosphoribosylamino)methylideneamino]imidazole-4-carboxamide | cytosol | 3.5.4.19 | hisIE [WP_038241481_1] | -
1-(5-phosphoribosyl)-5-[(5-phosphoribosylamino)methylideneamino)imidazole-4-carboxamide isomerase | 1-(5-Phosphoribosyl)-5-[(5-phosphoribosylamino)methylideneamino]imidazole-4-carboxamide <-> 5-[(5-phospho-1-deoxyribulos-1-ylamino)methylideneamino]-1-(5-phosphoribosyl)imidazole-4-carboxamide | cytosol | 5.3.1.16 | hisA [WP_004717200_1] | -
Imidazole-glycerol-3-phosphate synthase | L-Glutamine + 5-[(5-phospho-1-deoxyribulos-1-ylamino)methylideneamino]-1-(5-phosphoribosyl)imidazole-4-carboxamide -> 5-Amino-1-(5-Phospho-D-ribosyl)imidazole-4-carboxamide + D-erythro-1-(Imidazol-4-yl)glycerol 3-phosphate + L-Glutamate + H+ | cytosol | 4.1.3.- | hisF [WP_038241483_1] and hisH [WP_038241485_1] | -
Imidazoleglycerol-phosphate dehydratase | D-erythro-1-(Imidazol-4-yl)glycerol 3-phosphate -> H2O + 3-(Imidazol-4-yl)-2-oxopropyl phosphate | cytosol | 4.2.1.19 | hisB [WP_004717204_1] | -
Histidinol-phosphate transaminase | L-Glutamate + 3-(Imidazol-4-yl)-2-oxopropyl phosphate -> 2-Oxoglutarate + L-Histidinol phosphate | cytosol | 2.6.1.9 | WP_045844529.1 | -
Histidinol-phosphatase | H2O + L-Histidinol phosphate -> L-Histidinol + Phosphate | cytosol | 3.1.3.15 | hisB [WP_004717204_1] | -
Histidinol dehydrogenase | H2O + L-Histidinol + 2 Nicotinamide adenine dinucleotide -> 3 H+ + L-Histidine + 2 Nicotinamide adenine dinucleotide - reduced | cytosol | 1.1.1.23 | WP_038275694.1 | -
Histidase r | L-Histidine -> Ammonium + Urocanate | cytosol | 4.3.1.3 | WP_038276502.1 | -
Urocanase | H2O + Urocanate -> 4-Imidazolone-5-propanoate | cytosol | 4.2.1.49 | hutU [WP_038242919_1] | -
Imidazolonepropionase | H2O + 4-Imidazolone-5-propanoate -> H+ + N-Formimidoyl-L-glutamate | cytosol | 3.5.2.7 | hutI [WP_038242304_1] | -
FORGLUIH | 2 H+ + H2O + N-Formimidoyl-L-glutamate -> Ammonia + N-Formyl-L-glutamate | cytosol | 3.5.3.13 | YR821_RS07150 [WP_004720635_1] | -
N-Formyl-L-glutamate amidohydrolase | H2O + N-Formyl-L-glutamate -> Formate + L-Glutamate + 2 H+ | cytosol | 3.5.1.68 | WP_038275799.1 | -

Genes: hisG, YR821_RS07150, WP_038276502.1, WP_038275694.1, hisB, WP_045844529.1, hisF, hisH, hutI, WP_038275799.1, hisIE, hisA, WP_071666914.1, hutU